Citric acid cycle in Klebsiella michiganensis 10 5242
Subsystem of AGORA2 Klebsiella michiganensis 10 5242, a genome-scale metabolic model of Klebsiella michiganensis 10 5242, version 2.01. It holds 22 reactions and 37 genes.
Reactions are grouped by the subsystem they have in other AGORA2 strains.

1. aconitase (half-reaction A, Citrate hydro-lyase) (ACONTa), EC 4.2.1.3
   Citrate ⇌ cis-Aconitate + H2O  (cytoplasm)
   Genes: Klebsiella_michiganensis_10_5242__.RAST.CDS.5304 or Klebsiella_michiganensis_10_5242__.RAST.CDS.990 or (Klebsiella_michiganensis_10_5242__.RAST.CDS.1287 and unknown gene)
   MetaNetX MNXR443

2. aconitase (half-reaction B, Isocitrate hydro-lyase) (ACONTb), EC 4.2.1.3
   cis-Aconitate + H2O ⇌ Isocitrate  (cytoplasm)
   Genes: Klebsiella_michiganensis_10_5242__.RAST.CDS.990 or Klebsiella_michiganensis_10_5242__.RAST.CDS.5304 or (Klebsiella_michiganensis_10_5242__.RAST.CDS.1287 and unknown gene)
   MetaNetX MNXR30609

3. Isocitrate lyase (ICL), EC 4.1.3.1
   Isocitrate → glyoxylate + Succinate  (cytoplasm)
   Genes: Klebsiella_michiganensis_10_5242__.RAST.CDS.4706
   MetaNetX MNXR31733

4. succinate dehydrogenase (SUCD1), EC 1.3.5.2
   FAD + Succinate ⇌ FADH2 + Fumarate  (cytoplasm)
   Genes: Klebsiella_michiganensis_10_5242__.RAST.CDS.584 or Klebsiella_michiganensis_10_5242__.RAST.CDS.585 or (unknown gene and (Klebsiella_michiganensis_10_5242__.RAST.CDS.4861 or Klebsiella_michiganensis_10_5242__.RAST.CDS.586) and (Klebsiella_michiganensis_10_5242__.RAST.CDS.4860 or Klebsiella_michiganensis_10_5242__.RAST.CDS.587)) or Klebsiella_michiganensis_10_5242__.RAST.CDS.4858 or Klebsiella_michiganensis_10_5242__.RAST.CDS.1921 or Klebsiella_michiganensis_10_5242__.RAST.CDS.4859
   MetaNetX MNXR82874

5. fumarate reductase (FRD2), EC 1.3.99.1
   Fumarate + Menaquinol 8 → Menaquinone 8 + Succinate  (cytoplasm)
   Genes: Klebsiella_michiganensis_10_5242__.RAST.CDS.4861 or Klebsiella_michiganensis_10_5242__.RAST.CDS.586 or (Klebsiella_michiganensis_10_5242__.RAST.CDS.584 and Klebsiella_michiganensis_10_5242__.RAST.CDS.4858 and unknown gene and Klebsiella_michiganensis_10_5242__.RAST.CDS.1921 and Klebsiella_michiganensis_10_5242__.RAST.CDS.585 and Klebsiella_michiganensis_10_5242__.RAST.CDS.4859) or ((Klebsiella_michiganensis_10_5242__.RAST.CDS.586 or Klebsiella_michiganensis_10_5242__.RAST.CDS.4861) and (Klebsiella_michiganensis_10_5242__.RAST.CDS.587 or Klebsiella_michiganensis_10_5242__.RAST.CDS.4860))
   MetaNetX MNXR26704

6. Malate dehydrogenase (menaquinone 8 as acceptor) (MDH3), EC 1.1.5.4
   L-malate + Menaquinone 8 → Menaquinol 8 + Oxaloacetate  (cytoplasm)
   Genes: Klebsiella_michiganensis_10_5242__.RAST.CDS.1914 or Klebsiella_michiganensis_10_5242__.RAST.CDS.2732
   MetaNetX MNXR26688

7. Malate Dehydrogenase (MDH), EC 1.1.1.299, 1.1.1.37
   L-malate + NAD+ ⇌ H+ + NADH + Oxaloacetate  (cytoplasm)
   Genes: Klebsiella_michiganensis_10_5242__.RAST.CDS.3877 or Klebsiella_michiganensis_10_5242__.RAST.CDS.2097
   Rhea 21435; KEGG R00342; MetaNetX MNXR101439

8. Oxaloacetate synthase, reversible (OAASr), EC 2.3.3.1, 2.3.3.3, 4.1.3.7
   Citrate + CoA + H+ ⇌ Acetyl-CoA + H2O + Oxaloacetate  (cytoplasm)
   Genes: Klebsiella_michiganensis_10_5242__.RAST.CDS.2590 or Klebsiella_michiganensis_10_5242__.RAST.CDS.583
   MetaNetX MNXR1298

9. phosphoenolpyruvate carboxykinase (PPCK), EC 4.1.1.49
   ATP + Oxaloacetate → ADP + CO2 + Phosphoenolpyruvate  (cytoplasm)
   Genes: Klebsiella_michiganensis_10_5242__.RAST.CDS.2270 or Klebsiella_michiganensis_10_5242__.RAST.CDS.4011

10. succinate dehydrogenase (irreversible) (SUCDi), EC 1.3.5.2
   Ubiquinone-8 + Succinate → Fumarate + Ubiquinol-8  (cytoplasm)
   Genes: Klebsiella_michiganensis_10_5242__.RAST.CDS.4861 or Klebsiella_michiganensis_10_5242__.RAST.CDS.586 or (Klebsiella_michiganensis_10_5242__.RAST.CDS.4858 and Klebsiella_michiganensis_10_5242__.RAST.CDS.584 and Klebsiella_michiganensis_10_5242__.RAST.CDS.4859 and Klebsiella_michiganensis_10_5242__.RAST.CDS.585 and Klebsiella_michiganensis_10_5242__.RAST.CDS.1921 and unknown gene) or ((Klebsiella_michiganensis_10_5242__.RAST.CDS.586 or Klebsiella_michiganensis_10_5242__.RAST.CDS.4861) and (Klebsiella_michiganensis_10_5242__.RAST.CDS.4860 or Klebsiella_michiganensis_10_5242__.RAST.CDS.587))
   MetaNetX MNXR69008

11. fumarate reductase (FRD3), EC 1.3.99.1
   2-Demethylmenaquinol 8 + Fumarate → 2-Demethylmenaquinone 8 + Succinate  (cytoplasm)
   Genes: Klebsiella_michiganensis_10_5242__.RAST.CDS.586 or Klebsiella_michiganensis_10_5242__.RAST.CDS.4861 or (Klebsiella_michiganensis_10_5242__.RAST.CDS.4858 and Klebsiella_michiganensis_10_5242__.RAST.CDS.584 and Klebsiella_michiganensis_10_5242__.RAST.CDS.4859 and Klebsiella_michiganensis_10_5242__.RAST.CDS.585 and unknown gene and Klebsiella_michiganensis_10_5242__.RAST.CDS.1921) or ((Klebsiella_michiganensis_10_5242__.RAST.CDS.4861 or Klebsiella_michiganensis_10_5242__.RAST.CDS.586) and (Klebsiella_michiganensis_10_5242__.RAST.CDS.4860 or Klebsiella_michiganensis_10_5242__.RAST.CDS.587))
   MetaNetX MNXR69006

12. succinyl-CoA synthetase (ADP-forming) (SUCOAS), EC 6.2.1.5
   ATP + CoA + Succinate ⇌ ADP + phosphate + Succinyl-CoA  (cytoplasm)
   Genes: Klebsiella_michiganensis_10_5242__.RAST.CDS.590 and Klebsiella_michiganensis_10_5242__.RAST.CDS.591
   MetaNetX MNXR4958

13. succinyl-CoA:enzyme N6-(dihydrolipoyl)lysine S-succinyltransferase, irreversible (r0556ci)
   dihydrolipoamide + Succinyl-CoA → S-Succinyldihydrolipoamide + CoA  (cytoplasm)
   Genes: Klebsiella_michiganensis_10_5242__.RAST.CDS.589

14. 3-Carboxy-1-hydroxypropyl-ThPP:lipoamide (3CARLPDH), EC 1.2.4.2
   3-Carboxy-1-hydroxypropyl-ThPP + lipoamide ⇌ S-Succinyldihydrolipoamide + Thiamine diphosphate  (cytoplasm)
   Genes: Klebsiella_michiganensis_10_5242__.RAST.CDS.588
   MetaNetX MNXR79613

15. 2-oxoglutarate dehydrogenase (r0163c), EC 1.2.4.2
   2-Oxoglutarate + H+ + Thiamine diphosphate → 3-Carboxy-1-hydroxypropyl-ThPP + CO2  (cytoplasm)
   Genes: Klebsiella_michiganensis_10_5242__.RAST.CDS.588
   MetaNetX MNXR70375

16. fumarate reductase (FRD7), EC 1.3.99.1
   Fumarate + Ubiquinol-8 → Ubiquinone-8 + Succinate  (cytoplasm)

17. Fumarase (FUM), EC 4.2.1.2
   Fumarate + H2O ⇌ L-malate  (cytoplasm)
   Genes: Klebsiella_michiganensis_10_5242__.RAST.CDS.1960 or Klebsiella_michiganensis_10_5242__.RAST.CDS.596 or Klebsiella_michiganensis_10_5242__.RAST.CDS.1924 or Klebsiella_michiganensis_10_5242__.RAST.CDS.1959
   Rhea 12463; KEGG R01082; MetaNetX MNXR99705

18. (S)-Malate:FAD oxidoreductase, irreversible (MALFADOi)
   FAD + L-malate → FADH2 + Oxaloacetate  (cytoplasm)
   Genes: Klebsiella_michiganensis_10_5242__.RAST.CDS.1914 or Klebsiella_michiganensis_10_5242__.RAST.CDS.2732

19. Malate dehydrogenase (ubiquinone 8 as acceptor) (MDH2), EC 1.1.5.4
   L-malate + Ubiquinone-8 → Oxaloacetate + Ubiquinol-8  (cytoplasm)
   Genes: Klebsiella_michiganensis_10_5242__.RAST.CDS.1914 or Klebsiella_michiganensis_10_5242__.RAST.CDS.2732
   MetaNetX MNXR69427

20. malic enzyme (NAD) (ME1), EC 1.1.1.38
   L-malate + NAD+ → CO2 + NADH + Pyruvate  (cytoplasm)
   Genes: Klebsiella_michiganensis_10_5242__.RAST.CDS.2375 or Klebsiella_michiganensis_10_5242__.RAST.CDS.1611
   MetaNetX MNXR3470

21. Citrate Lyase (CITL), EC 4.1.3.6
   Citrate → Acetate + Oxaloacetate  (cytoplasm)
   Genes: Klebsiella_michiganensis_10_5242__.RAST.CDS.985 or Klebsiella_michiganensis_10_5242__.RAST.CDS.5210 or Klebsiella_michiganensis_10_5242__.RAST.CDS.5211 or Klebsiella_michiganensis_10_5242__.RAST.CDS.986 or Klebsiella_michiganensis_10_5242__.RAST.CDS.984 or Klebsiella_michiganensis_10_5242__.RAST.CDS.5209
   Rhea 10763; KEGG R00362; MetaNetX MNXR96731

22. succinate dehyrdogenase (SUCD4), EC 1.3.99.1
   FADH2 + Ubiquinone-8 ⇌ FAD + Ubiquinol-8  (cytoplasm)
   Genes: ((Klebsiella_michiganensis_10_5242__.RAST.CDS.4860 or Klebsiella_michiganensis_10_5242__.RAST.CDS.587) and (Klebsiella_michiganensis_10_5242__.RAST.CDS.4861 or Klebsiella_michiganensis_10_5242__.RAST.CDS.586)) or Klebsiella_michiganensis_10_5242__.RAST.CDS.584 or Klebsiella_michiganensis_10_5242__.RAST.CDS.585
   MetaNetX MNXR84240